Organism: Erigeron canadensis
Source: MapMan bin assignment (PLAZA 5.0)

Genes assigned to this bin (1):
- ECA236G0550

MapMan bin: Carbohydrate metabolism > starch metabolism > biosynthesis > starch synthase activities > granule-bound starch (amylose) synthase
Identifier: 3.2.2.4.6
Parent bin: Carbohydrate metabolism > starch metabolism > biosynthesis > starch synthase activities
